Organism: Fischerella muscicola CCMEE 5323. Proteins placed by automatic annotation (unreviewed entries).

Sub-pathway: thiamine phosphate from 4-amino-2-methyl-5-diphosphomethylpyrimidine and 4-methyl-5-(2-phosphoethyl)-thiazole
Step 1 of 1: thiamine phosphate synthase (EC 2.5.1.3). Genes: thiE (CEN44_16390, A0A2N6K0X3)
  4-methyl-5-(2-phosphooxyethyl)-thiazole + 4-amino-2-methyl-5-(diphosphooxymethyl)pyrimidine + H(+) = thiamine phosphate + diphosphate [RHEA:22328]
  2-(2-carboxy-4-methylthiazol-5-yl)ethyl phosphate + 4-amino-2-methyl-5-(diphosphooxymethyl)pyrimidine + 2 H(+) = thiamine phosphate + CO2 + diphosphate [RHEA:47848]
  2-[(2R,5Z)-2-carboxy-4-methylthiazol-5(2H)-ylidene]ethyl phosphate + 4-amino-2-methyl-5-(diphosphooxymethyl)pyrimidine + 2 H(+) = thiamine phosphate + CO2 + diphosphate [RHEA:47844]

Sub-pathway: thiamine diphosphate from thiamine phosphate
Step 1 of 1: thiamine-phosphate kinase (EC 2.7.4.16). Genes: thiL (CEN44_05865, A0A2N6K6E6)
  thiamine phosphate + ATP = thiamine diphosphate + ADP [RHEA:15913]

Not placed at a step:
Member: phosphomethylpyrimidine synthase (EC 4.1.99.17). Genes: thiC (CEN44_21530, A0A2N6JY77)
  5-amino-1-(5-phospho-beta-D-ribosyl)imidazole + S-adenosyl-L-methionine = 4-amino-2-methyl-5-(phosphooxymethyl)pyrimidine + CO + 5'-deoxyadenosine + formate + L-methionine + 3 H(+) [RHEA:24840]
Member: thiazole synthase (EC 2.8.1.10); glycine oxidase (EC 1.4.3.19). Genes: thiO (CEN44_18700, A0A2N6JZS6)
  [ThiS sulfur-carrier protein]-C-terminal-Gly-aminoethanethioate + 2-iminoacetate + 1-deoxy-D-xylulose 5-phosphate = [ThiS sulfur-carrier protein]-C-terminal Gly-Gly + 2-[(2R,5Z)-2-carboxy-4-methylthiazol-5(2H)-ylidene]ethyl phosphate + 2 H2O + H(+) [RHEA:26297]
  glycine + O2 + H2O = glyoxylate + H2O2 + NH4(+) [RHEA:11532]
Member: aminopyrimidine aminohydrolase (EC 3.5.99.2). Genes: CEN44_11710 (A0A2N6K3F4)
  4-amino-5-aminomethyl-2-methylpyrimidine + H2O = 4-amino-5-hydroxymethyl-2-methylpyrimidine + NH4(+) [RHEA:31799]
  thiamine + H2O = 5-(2-hydroxyethyl)-4-methylthiazole + 4-amino-5-hydroxymethyl-2-methylpyrimidine + H(+) [RHEA:17509]

Pathway: thiamine diphosphate biosynthesis (cofactor biosynthesis) in Fischerella muscicola CCMEE 5323.
